Organism: Legionella bozemanae. Proteins placed by automatic annotation (unreviewed entries).

Sub-pathway: (S)-dihydroorotate from bicarbonate
Step 1 of 3: carbamoyl-phosphate synthase (glutamine-hydrolyzing) (EC 6.3.5.5); glutaminase (EC 3.5.1.2). Genes: carA (Lboz_2533, A0A0W0RIQ9)
  hydrogencarbonate + L-glutamine + 2 ATP + H2O = carbamoyl phosphate + L-glutamate + 2 ADP + phosphate + 2 H(+) [RHEA:18633]
  L-glutamine + H2O = L-glutamate + NH4(+) [RHEA:15889]
Step 1 of 3: carbamoyl-phosphate synthase (glutamine-hydrolyzing) (EC 6.3.5.5); carbamoyl-phosphate synthase (ammonia) (EC 6.3.4.16). Genes: carB (Lboz_0369, A0A0W0S1Z8)
  hydrogencarbonate + L-glutamine + 2 ATP + H2O = carbamoyl phosphate + L-glutamate + 2 ADP + phosphate + 2 H(+) [RHEA:18633]
  hydrogencarbonate + NH4(+) + 2 ATP = carbamoyl phosphate + 2 ADP + phosphate + 2 H(+) [RHEA:18029]
Step 2 of 3: aspartate carbamoyltransferase (EC 2.1.3.2). Genes: pyrB (Lboz_0966, A0A0W0RV50)
  carbamoyl phosphate + L-aspartate = N-carbamoyl-L-aspartate + phosphate + H(+) [RHEA:20013]
Step 3 of 3: dihydroorotase (EC 3.5.2.3). Genes: pyrC (Lboz_1360, A0A0W0RTR6)
  (S)-dihydroorotate + H2O = N-carbamoyl-L-aspartate + H(+) [RHEA:24296]

Sub-pathway: orotate from (S)-dihydroorotate (quinone route)
Step 1 of 1: dihydroorotate dehydrogenase (quinone) (EC 1.3.5.2). Genes: pyrD (Lboz_1497, A0A0W0RSM1)
  (S)-dihydroorotate + a quinone = orotate + a quinol [RHEA:30187]

Sub-pathway: UMP from orotate
Step 1 of 2: orotate phosphoribosyltransferase (EC 2.4.2.10). Genes: pyrE (Lboz_1160, A0A0W0RUI0)
  orotidine 5'-phosphate + diphosphate = orotate + 5-phospho-alpha-D-ribose 1-diphosphate [RHEA:10380]
Step 2 of 2: orotidine-5'-phosphate decarboxylase (EC 4.1.1.23). Genes: pyrF (Lboz_2180, A0A0W0RR71)
  orotidine 5'-phosphate + H(+) = UMP + CO2 [RHEA:11596]

Pathway: UMP biosynthesis via de novo pathway (pyrimidine metabolism) in Legionella bozemanae.
